AGORA2 Yersinia enterocolitica subsp palearctica YE P4: Reactions with no subsystem
Organism: Yersinia enterocolitica subsp palearctica YE P4
32 reactions and 18 genes.

1. ATP synthase (four protons for one ATP), periplasmatic (ATPS4pp)
   ADP [cytosol] + 4 proton [periplasm] + hydrogenphosphate [cytosol] → ATP [cytosol] + Water [cytosol] + 3 proton [cytosol]

2. cytochrome oxidase bd (ubiquinol-8: 2 protons), periplasmatic (CYTBDpp)
   2 proton [cytosol] + 0.5 O2 [cytosol] + Ubiquinol-8 [cytosol] → Water [cytosol] + 2 proton [periplasm] + Ubiquinone-8 [cytosol]

3. formate dehydrogenase (quinone-8: 2 protons), periplasmatic (FDH2pp)
   Formate [cytosol] + 3 proton [cytosol] + Ubiquinone-8 [cytosol] → Carbon dioxide [cytosol] + 2 proton [periplasm] + Ubiquinol-8 [cytosol]

4. Fe2 NAD oxidoreductase (FE2DH)
   2 Fe2+ + proton + Nicotinamide adenine dinucleotide ⇌ 2 Fe3+ + Nicotinamide adenine dinucleotide - reduced  (cytosol)
   Genes: YEP4_RS12130

5. bio1
   0.0030965 10-Formyltetrahydrofolate + 0.0030965 2-Demethylmenaquinone 8 + 0.0030965 5-Methyltetrahydrofolate + 0.0030965 acyl carrier protein + 0.025011 Peptidoglycan polymer (n subunits) + 0.0030965 Adenosylcobalamin + 0.42793 L-alanine + 0.0030965 S-Adenosyl-L-methionine + 0.2467 L-arginine + 0.20083 L-asparagine + 0.20083 L-aspartate + 40.1102 ATP + 0.0030965 calcium(2+) + 0.0030965 Chloride + 0.010648 cardiolipin (tetraoctadecanoyl, n-C18:0) + 0.010648 cardiolipin (14-methyl-hexadecanoyl, anteiso-C17) + 0.010648 cardiolipin (15-methyl-hexadecanoyl, iso-C17) + 0.0030965 Coenzyme A + 0.0030965 Co2+ + 0.025011 core oligosaccharide lipid A + 0.084104 CTP + 0.0030965 Cu2+ + 0.076147 L-cysteine + 0.017014 dATP + 0.015028 dCTP + 0.015028 dGTP + DNA replication + 0.02504 dTDP-L-rhamnose + 0.017014 dTTP + 0.0030965 Flavin adenine dinucleotide oxidized + 0.0030965 Fe2+ + 0.0030965 Fe3+ + 0.21909 L-glutamine + 0.21909 L-glutamate + 0.50987 Glycine + 0.0030965 Reduced glutathione + 0.13541 GTP + 35.5403 Water + 0.079264 L-histidine + 0.2418 L-isoleucine + 0.0030965 potassium + 0.02504 KDO(2)-lipid IV(A) with laurate + 0.37539 L-leucine + 0.28544 L-lysine + 0.1278 L-methionine + 0.0030965 magnesium + 0.0030965 Mn2+ + 0.0030965 Menaquinone 8 + 0.0030965 Nicotinamide adenine dinucleotide + 0.0030965 Nicotinamide adenine dinucleotide phosphate + 0.010648 phosphatidylethanolamine (dioctadecanoyl, n-C18:0) + 0.010648 Phosphatidylethanolamine (14-methyl-hexadecanoyl, anteiso-C17) + 0.010648 Phosphatidylethanolamine (15-methyl-hexadecanoyl, iso-C17) + 0.010648 Phosphatidylglycerol (dioctadecanoyl, n-C18:0) + 0.010648 Phosphatidylglycerol (14-methyl-hexadecanoyl, anteiso-C17) + 0.010648 Phosphatidylglycerol (15-methyl-hexadecanoyl, iso-C17) + 0.15452 L-phenylalanine + 0.0030965 Protoheme + 0.18435 L-proline + Protein biosynthesis + 0.0030965 Putrescine + 0.0030965 Pyridoxal 5-phosphate + 0.0030965 Ubiquinone-8 + 0.0030965 Riboflavin + RNA transcription + 0.17946 L-serine + 0.0030965 Siroheme + 0.0030965 sulfate + 0.0030965 Spermidine + 0.0030965 5,6,7,8-Tetrahydrofolate + 0.0030965 Thiamine diphosphate + 0.21107 L-threonine + 0.047202 L-tryptophan + 0.12068 L-tyrosine + 0.025011 Undecaprenyl diphosphate + 0.090832 UTP + 0.35223 L-valine + 0.0030965 Zinc → 0.025011 Peptidoglycan polymer (n-1 subunits) + 40 ADP + 0.0030965 apoprotein + Produced biomass + 0.0030965 Cobinamide + 0.0030965 5,6-Dimethylbenzimidazole + 40 proton + 39.9969 hydrogenphosphate + 0.4846 Diphosphate  (cytosol)

6. flavin reductase (NAD) (FLVRx), EC 1.5.1.36, 1.5.1.41
   proton + Nicotinamide adenine dinucleotide - reduced + Riboflavin → Nicotinamide adenine dinucleotide + Reduced riboflavin  (cytosol)
   Genes: YEP4_RS11085

7. frdo (FRDO), EC 1.18.1.2
   Reduced ferredoxin + Nicotinamide adenine dinucleotide phosphate → Oxidized ferredoxin + proton + Nicotinamide adenine dinucleotide phosphate - reduced  (cytosol)
   Genes: WP_005165346.1 or YEP4_RS07155

8. hydrogenase (ubiquinone-8: 2 protons), periplasmatic (HYD1pp)
   Hydrogen [cytosol] + 2 proton [cytosol] + Ubiquinone-8 [cytosol] → 2 proton [periplasm] + Ubiquinol-8 [cytosol]

9. NADH dehydrogenase (ubiquinone-8 ) (NADH5), EC 1.6.5.3
   proton + Nicotinamide adenine dinucleotide - reduced + Ubiquinone-8 → Nicotinamide adenine dinucleotide + Ubiquinol-8  (cytosol)
   Genes: WP_005157996.1 or WP_005157707.1 or WP_005162307.1 or YEP4_RS17380

10. NADH dehydrogenase (ubiquinone-8 & 3.5 protons), periplasmatic (NADH6pp)
   4.5 proton [cytosol] + Nicotinamide adenine dinucleotide - reduced [cytosol] + Ubiquinone-8 [cytosol] → 3.5 proton [periplasm] + Nicotinamide adenine dinucleotide [cytosol] + Ubiquinol-8 [cytosol]

11. Respiratory nitrate reductase, periplasmic (Ubiquinol), periplasmatic (NO3rPuqpp)
   Nitrate [periplasm] + Ubiquinol-8 [cytosol] → Water [periplasm] + Nitrite [periplasm] + Ubiquinone-8 [cytosol]

12. Ammonia-forming cytochrome c nitrite reductase, periplasmic (Menaquinol), periplasmatic (NO2rPmqpp)
   2 proton [periplasm] + 3 Menaquinol 8 [cytosol] + Nitrite [periplasm] → 2 Water [periplasm] + 3 Menaquinone 8 [cytosol] + Ammonium [periplasm]

13. Hydrogenase (menaquinone8: 2 protons), periplasmatic (HYD2pp)
   Hydrogen [cytosol] + 2 proton [cytosol] + Menaquinone 8 [cytosol] → 2 proton [periplasm] + Menaquinol 8 [cytosol]

14. Cytochrome oxidase, proton pump (Menaquinol), periplasmatic (CYOmqpp)
   4 proton [cytosol] + Menaquinol 8 [cytosol] + 0.5 O2 [cytosol] → Water [cytosol] + 4 proton [periplasm] + Menaquinone 8 [cytosol]

15. NADH dehydrogenase (menaquinone-8 & 0 protons) (NADH10), EC 1.6.5.3
   proton + Menaquinone 8 + Nicotinamide adenine dinucleotide - reduced → Menaquinol 8 + Nicotinamide adenine dinucleotide  (cytosol)
   Genes: WP_005162307.1 or YEP4_RS17380 or WP_005157996.1 or WP_005157707.1

16. cytochrome oxidase bd (menaquinol-8: 2 protons), periplasmatic (CYTBD2pp)
   2 proton [cytosol] + Menaquinol 8 [cytosol] + 0.5 O2 [cytosol] → Water [cytosol] + 2 proton [periplasm] + Menaquinone 8 [cytosol]

17. Dimethyl sulfoxide reductase (Menaquinol 8) (DMSOR1), EC 1.8.5.3
   Dimethyl sulfoxide + Menaquinol 8 → Dimethyl sulfide + Water + Menaquinone 8  (cytosol)
   Genes: YEP4_RS09885 and YEP4_RS09880 and YEP4_RS09875

18. Dimethyl sulfoxide reductase (Menaquinol), periplasmatic (DMSORmqpp)
   Dimethyl sulfoxide [periplasm] + Menaquinol 8 [cytosol] → Dimethyl sulfide [periplasm] + Water [periplasm] + Menaquinone 8 [cytosol]

19. Respiratory nitrate reductase, periplasmic (Menaquinol), periplasmatic (NO3rPmqpp)
   Menaquinol 8 [cytosol] + Nitrate [periplasm] → Water [periplasm] + Menaquinone 8 [cytosol] + Nitrite [periplasm]

20. Ammonia-forming cytochrome c nitrite reductase, periplasmic (Ubiquinol), periplasmatic (NO2rPuqpp)
   2 proton [periplasm] + Nitrite [periplasm] + 3 Ubiquinol-8 [cytosol] → 2 Water [periplasm] + Ammonium [periplasm] + 3 Ubiquinone-8 [cytosol]

21. Trimethylamine N-oxide reductase (menaquinol 8) (TMAOR1), EC 1.6.6.9
   proton + Menaquinol 8 + Trimethylamine N-oxide → Water + Menaquinone 8 + trimethylamine  (cytosol)
   Genes: YEP4_RS09875 and YEP4_RS09885 and YEP4_RS09880

22. Trimethylamine N-oxide reductase menaquinol 8 (extracellular) irreversible, periplasmatic (TMAOR1epp)
   proton [periplasm] + Menaquinol 8 [cytosol] + Trimethylamine N-oxide [periplasm] → Water [periplasm] + Menaquinone 8 [cytosol] + trimethylamine [periplasm]

23. Trimethylamine N-oxide reductase demethylmenaquinol 8 (extracellular), periplasmatic (TMAOR2epp)
   2-Demethylmenaquinol 8 [cytosol] + proton [periplasm] + Trimethylamine N-oxide [periplasm] ⇌ 2-Demethylmenaquinone 8 [cytosol] + Water [periplasm] + trimethylamine [periplasm]

24. Hydrogenase (Demethylmenaquinone-8: 2 protons) (HYD3), EC 1.12.99.6
   2-Demethylmenaquinone 8 + Hydrogen → 2-Demethylmenaquinol 8  (cytosol)
   Genes: YEP4_RS09045 and YEP4_RS09030

25. Dimethyl sulfoxide reductase (Demethylmenaquinol 8) (DMSOR2), EC 1.8.5.3
   2-Demethylmenaquinol 8 + Dimethyl sulfoxide → 2-Demethylmenaquinone 8 + Dimethyl sulfide + Water  (cytosol)
   Genes: YEP4_RS09875 and YEP4_RS09885 and YEP4_RS09880

26. NADH dehydrogenase (demethylmenaquinone-8 & 0 protons) (NADH9), EC 1.6.5.3
   2-Demethylmenaquinone 8 + proton + Nicotinamide adenine dinucleotide - reduced → 2-Demethylmenaquinol 8 + Nicotinamide adenine dinucleotide  (cytosol)
   Genes: WP_005162307.1 or YEP4_RS17380 or WP_005157996.1 or WP_005157707.1

27. Dimethyl sulfoxide reductase (2-demethylmenaquinone), periplasmatic (DMSORdmqpp)
   2-Demethylmenaquinol 8 [cytosol] + Dimethyl sulfoxide [periplasm] → 2-Demethylmenaquinone 8 [cytosol] + Dimethyl sulfide [periplasm] + Water [periplasm]

28. Trimethylamine N-oxide reductase (demethylmenaquinol 8) (TMAOR2), EC 1.6.6.9
   2-Demethylmenaquinol 8 + proton + Trimethylamine N-oxide → 2-Demethylmenaquinone 8 + Water + trimethylamine  (cytosol)
   Genes: YEP4_RS09875 and YEP4_RS09880 and YEP4_RS09885

29. Cytochrome c nitrite reductase (NTRIR5), EC 1.7.2.2
   6 Ferricytochrome c + 2 Water + Ammonium ⇌ 6 Ferrocytochrome C + 8 proton + Nitrite  (cytosol)
   Genes: YEP4_RS20795 or YEP4_RS17715

30. nitrite Reductase (NADH) (NTRIR2x), EC 1.7.1.15
   5 proton + 3 Nicotinamide adenine dinucleotide - reduced + Nitrite → 2 Water + 3 Nicotinamide adenine dinucleotide + Ammonium  (cytosol)
   Genes: 1329364.3.3203_51.peg or 1329364.3.3204_49.peg

31. Nitrite reductase (NADP) (NTRIR2y), EC 1.7.1.4
   5 proton + 3 Nicotinamide adenine dinucleotide phosphate - reduced + Nitrite → 2 Water + 3 Nicotinamide adenine dinucleotide phosphate + Ammonium  (cytosol)
   Genes: 1329364.3.3203_51.peg or 1329364.3.3204_49.peg

32. sn-glycerol 3-phosphate:quinone oxidoreductase (SNG3PQOR)
   Glycerol 3-phosphate + Chinone ⇌ Dihydroxyacetone phosphate + Hydroquinone  (cytosol)
   Genes: WP_005157493.1